Organism: Capsicum annuum
Source: MapMan bin assignment (PLAZA 5.0)

Genes assigned to this bin (3):
- CAN.G338.18
- CAN.G500.92
- CAN.G993.26

MapMan bin: Chromatin organisation > post-translational histone modification > histone deacetylation > HD1 histone deacetylase family > class-I histone deacetylase activities > SNL-HDA19 histone deacetylase complex > deacetylase component HDA19
Identifier: 12.3.2.1.1.2.1
Parent bin: Chromatin organisation > post-translational histone modification > histone deacetylation > HD1 histone deacetylase family > class-I histone deacetylase activities > SNL-HDA19 histone deacetylase complex
